A KEGG organism pathway
Organism: Mycoplasmopsis fermentans M64 (Prokaryotes > Bacteria > Mycoplasmatota > Mycoplasmopsis)
Projected from a reference pathway through KEGG orthologs, so not all of it need apply to this organism.

Reaction sequence 1 (genes listed for only part of it)
1) Ascorbate => L-Ascorbate 6-phosphate. Protein N(pi)-phospho-L-histidine + Ascorbate <=> Protein histidine + L-Ascorbate 6-phosphate (R07671, EC 2.7.1.194). Catalysed by ascorbate PTS system EIIA or EIIAB component: sgaA (MfeM64YM_0031); ascorbate PTS system EIIB component: sgaB (MfeM64YM_0030); ascorbate PTS system EIIC component: sgaT (MfeM64YM_0029).
2) L-Ascorbate 6-phosphate => 3-Dehydro-L-gulonate 6-phosphate. Reaction R07677. No gene is listed for this step.
3) 3-Dehydro-L-gulonate 6-phosphate => L-Xylulose 5-phosphate. 3-Dehydro-L-gulonate 6-phosphate + H+ <=> L-Xylulose 5-phosphate + CO2 (R07125, EC 4.1.1.85). Catalysed by 3-dehydro-L-gulonate-6-phosphate decarboxylase: sgaH (MfeM64YM_0032).
4) L-Xylulose 5-phosphate => L-Ribulose 5-phosphate. L-Ribulose 5-phosphate <=> L-Xylulose 5-phosphate (R03244, EC 5.1.3.22). Catalysed by L-ribulose-5-phosphate 3-epimerase: sgaU (MfeM64YM_0033).
5) L-Ribulose 5-phosphate <=> D-Xylulose 5-phosphate (R05850, EC 5.1.3.4). Catalysed by L-ribulose-5-phosphate 4-epimerase: sgaE (MfeM64YM_0034).

Further reactions
* D-Glucuronolactone <=> D-Glucarate. D-Glucuronolactone + NAD+ + 2 H2O <=> D-Glucarate + NADH + H+ (R02957, EC 1.2.1.3). Catalysed by aldehyde dehydrogenase (NAD+): aldH (MfeM64YM_1010).
* 2,5-Dioxopentanoate <=> 2-Oxoglutarate. 2,5-Dioxopentanoate + NADP+ + H2O <=> 2-Oxoglutarate + NADPH + H+ (R00264, EC 1.2.1.3). Catalysed by aldehyde dehydrogenase (NAD+): aldH.

Compounds on the reference map, across all species
Pyruvate; 2-Oxoglutarate; UDP-glucose; Ascorbate; GDP-mannose; myo-Inositol; UDP-glucuronate; D-Glucuronate; D-Arabinose; D-Xylulose 5-phosphate; L-Arabinose; D-Galacturonate; 2,5-Dioxopentanoate; L-Arabinonate; D-Tagaturonate; UDP-D-galacturonate; 3-Dehydro-L-gulonate; D-Arabinono-1,4-lactone; 5-Dehydro-4-deoxy-D-glucarate; 2-Dehydro-3-deoxy-L-arabinonate; L-Gulonate; D-Glucarate; D-Arabinonate; D-Galactarate; L-Gulono-1,4-lactone; Monodehydroascorbate; L-Ribulose 5-phosphate; L-Arabinono-1,4-lactone; L-Galactono-1,4-lactone; 2-Hydroxy-3-oxopropanoate; Threonate; L-Galactose; GDP-L-galactose; D-Glucuronolactone; beta-D-Glucuronoside; 3-Dehydro-L-threonate; L-xylo-Hexulonolactone; L-Xylulose 5-phosphate; 2-Dehydro-3-deoxy-D-xylonate; 2-Dehydro-3-deoxy-D-glucarate; 1-Phospho-alpha-D-galacturonate; (4R,5S)-4,5,6-Trihydroxy-2,3-dioxohexanoate; D-Glucuronate 1-phosphate; L-Xylonate; L-Lyxonate; Dehydroascorbate; Dehydro-D-arabinono-1,4-lactone; 3-Dehydro-L-gulonate 6-phosphate; L-Gulose; L-Gulose 1-phosphate; GDP-L-gulose; beta-L-Galactose 1-phosphate; L-Galactonate; L-Ascorbate 6-phosphate; D-Galactaro-1,5-lactone; D-Galactaro-1,4-lactone; L-Galactono-1,5-lactone

Name of this pathway: Ascorbate and aldarate metabolism - Mycoplasmopsis fermentans M64
KEGG pathway mfm00053
Class: Metabolism > Carbohydrate metabolism

Related pathways
* Citrate cycle (TCA cycle); Pentose and glucuronate interconversions; Fructose and mannose metabolism; Amino sugar and nucleotide sugar metabolism; Glyoxylate and dicarboxylate metabolism
